Pathway: cyclophosphamide pharmacodynamics pathway
Species: Pan paniscus
Database: Rat Genome Database Pathway Ontology annotations
Description: The pathway of cyclophosphamide-target interaction and of the biochemical or physiological responses to drug. The alkylating drug is used for the treatment of several cancer types but its toxicity can have severe adverse effects. Genetic variations can cause differences in the response of the organism to the drug.
Identifier: PW:0002109
Parent terms: is a cyclophosphamide drug pathway
Evidence codes: ISO sequence orthology

Genes annotated directly: ISO from SMPDB (8):
CYP2C8, ALDH3A1, GSTM1, CYP2C19, CYP2B6, CYP2C9, CYP3A4, ALDH1A1
